Sulfur metabolism - Cellulosimicrobium cellulans
KEGG pathway cceu00920
Organism: Cellulosimicrobium cellulans (Prokaryotes > Bacteria > Actinomycetota > Cellulosimicrobium)
Derived from the reference map by orthology, which does not show that the pathway is active here.
Class: Metabolism > Energy metabolism

[Cysteine biosynthesis, serine => cysteine (module M00021, complete in this genome)]
1. L-Serine => O-Acetyl-L-serine. L-Serine + Acetyl-CoA <=> O-Acetyl-L-serine + CoA (R00586, EC 2.3.1.30). Catalysed by serine O-acetyltransferase: CBR64_16040.
2. O-Acetyl-L-serine + Hydrogen sulfide => L-Cysteine. O-Acetyl-L-serine + Hydrogen sulfide <=> L-Cysteine + Acetate (R00897, EC 2.5.1.47). Catalysed by cysteine synthase: CBR64_16045.

[Assimilatory sulfate reduction, sulfate => H2S (module M00176, partly present)]
1. Sulfate <=> Adenylyl sulfate. ATP + Sulfate <=> Diphosphate + Adenylyl sulfate (R00529, EC 2.7.7.4). Catalysed by sulfate adenylyltransferase subunit 1: CBR64_13970; sulfate adenylyltransferase subunit 2: CBR64_13975.
2. Adenylyl sulfate => 3'-Phosphoadenylyl sulfate. Reaction R00509. No gene is listed for this step.
3. 3'-Phosphoadenylyl sulfate => Sulfite. Thioredoxin + 3'-Phosphoadenylyl sulfate <=> Thioredoxin disulfide + Sulfite + Adenosine 3',5'-bisphosphate (R02021, EC 1.8.4.8). Catalysed by phosphoadenosine phosphosulfate reductase: CBR64_13980.
4. Sulfite <=> Hydrogen sulfide. Hydrogen sulfide + 6 Oxidized ferredoxin + 3 H2O <=> Sulfite + 6 Reduced ferredoxin + 6 H+ (R00859, EC 1.8.7.1). Catalysed by sulfite reductase (ferredoxin): CBR64_13985.

[Further reactions]
  Thiosulfate => Tetrathionate. 2 Thiosulfate + Decylubiquinone <=> Tetrathionate + Decylubiquinol (R07177, EC 1.8.5.2). Catalysed by thiosulfate dehydrogenase (quinone) large subunit: CBR64_01330, CBR64_06515.
  O-Succinyl-L-homoserine + Hydrogen sulfide => Succinate + L-Homocysteine. O-Succinyl-L-homoserine + Hydrogen sulfide <=> L-Homocysteine + Succinate (R01288, EC 2.5.1.48, 2.5.1.-). Catalysed by cystathionine gamma-synthase: CBR64_00935, CBR64_02805; O-succinylhomoserine sulfhydrylase: CBR64_10995.
  Thiosulfate => Sulfite. Thiosulfate + Cyanide ion <=> Sulfite + Thiocyanate (R01931, EC 2.8.1.1). Catalysed by thiosulfate/3-mercaptopyruvate sulfurtransferase: CBR64_13755, CBR64_14655.
  L-Homoserine => O-Succinyl-L-homoserine. Succinyl-CoA + L-Homoserine <=> CoA + O-Succinyl-L-homoserine (R01777, EC 2.3.1.46). Catalysed by homoserine O-acetyltransferase/O-succinyltransferase: CBR64_04170.
  Alkanesulfonate => Sulfite. Alkanesulfonate + Reduced FMN + Oxygen <=> Aldehyde + FMN + Sulfite + H2O (R07210, EC 1.14.14.5). Catalysed by FMN reductase: CBR64_18485, CBR64_11295; alkanesulfonate monooxygenase: CBR64_11185, CBR64_11250.
  Methanesulfonic acid => Sulfite. Methanesulfonic acid + Reduced FMN + Oxygen <=> FMN + Sulfite + H2O + Formaldehyde (R10206, EC 1.14.14.34, 1.14.14.5). Catalysed by FMN reductase: CBR64_18485, CBR64_11295; alkanesulfonate monooxygenase: CBR64_11185, CBR64_11250.

[Other genes on the map]
  CBR64_11375: sulfate ABC transporter substrate-binding protein [K23163]
  CBR64_11370: sulfate ABC transporter permease subunit CysT [K02046]
  CBR64_11365: sulfate ABC transporter [K02047]
  CBR64_11360: sulfate ABC transporter ATP-binding protein [K02045; EC 7.3.2.3]
  CBR64_12105: ABC transporter [K15553]
  CBR64_11280: hypothetical protein [K15553]
  CBR64_12110: ABC transporter permease [K15554]
  CBR64_11275: hypothetical protein [K15554]
  CBR64_12115: sulfonate ABC transporter ATP-binding protein [K15555; EC 7.6.2.14]
  CBR64_11270: ABC transporter ATP-binding protein [K15555; EC 7.6.2.14]

[Modules complete in this genome]
  Cysteine biosynthesis, serine => cysteine (M00021)
